L-alanine degradation via transaminase pathway in Oriolus oriolus

Class: Amino-acid degradation. Proteins placed by automatic annotation (unreviewed entries).

Sub-pathway: pyruvate from L-alanine
Step 1 of 1: alanine transaminase (EC 2.6.1.2). Genes: Gpt2 (ORIORI_R11383, A0A7L1PK67)
  L-alanine + 2-oxoglutarate = pyruvate + L-glutamate [RHEA:19453]
